Urate degradation in Streptomyces alkaliterrae

Class: Purine metabolism. Proteins placed by automatic annotation (unreviewed entries).

Sub-pathway: (S)-allantoin from urate
Step 1 of 3: factor independent urate hydroxylase (EC 1.7.3.3). Genes: pucL (FNX44_022225, A0A5P0YX31)
  urate + O2 + H2O = 5-hydroxyisourate + H2O2 [RHEA:21368]
